Other Amino Acid Metabolism in Verminephrobacter eiseniae EF01 2
Subsystem of EMBL GEMs Verminephrobacter eiseniae EF01 2, a genome-scale metabolic model of Verminephrobacter eiseniae EF01 2. It holds 4 reactions and 9 genes.
The model file names no subsystems; reactions are grouped by the subsystem or pathway that their identifiers have in BiGG, VMH, KEGG or MetaCyc, so a group may be only a fragment of its pathway.

- H2O + Acetamide → Acetate + Ammonium in the cytosol. Amidase (EC 3.5.1.4), encoded by WP_011812571.1.
- Choline + NAD+ → Betaine aldehyde + H+ + NADH in the cytosol. Choline dehydrogenase (EC 1.1.1.1), encoded by WP_011809897.1 or WP_011810948.1 or WP_011812202.1 or WP_083758718.1.
- D-Alanine + H2O + O2 → Hydrogen peroxide + Ammonium + Pyruvate in the cytosol. D amino acid oxidase (EC 1.4.3.3), encoded by WP_011810480.1.
- L-Alanine + Reduced glutathione → Cys-Gly + 5 L Glutamyl L alanine in the cytosol. G glutamyltransferase (EC 2.3.2.2), encoded by WP_011811886.1 or (WP_011808420.1 and WP_011809691.1).